Pathway: Pentose and glucuronate interconversions - Rubellicoccus peritrichatus
KEGG pathway puo00040
Organism: Rubellicoccus peritrichatus (Prokaryotes > Bacteria > Verrucomicrobiota > Rubellicoccus)
Genes are placed on KEGG's reference pathway by orthology. The organism may not use every step.
Class: Metabolism > Carbohydrate metabolism

Reactions:
UDP-glucose <=> UDP-glucuronate. UDP-glucose + H2O + 2 NAD+ <=> UDP-glucuronate + 2 NADH + 2 H+ (R00286, EC 1.1.1.22). Catalysed by UDPglucose 6-dehydrogenase: RZN69_07355.
beta-D-Glucuronoside => D-Glucuronate. H2O + beta-D-Glucuronoside <=> D-Glucuronate + Alcohol (R01478, EC 3.2.1.31). Catalysed by beta-glucuronidase: RZN69_10100, RZN69_22100.
Xylitol <=> D-Xylulose. Xylitol + NAD+ <=> D-Xylulose + NADH + H+ (R01896, EC 1.1.1.14). Catalysed by L-iditol 2-dehydrogenase: RZN69_06555.
D-Xylulose <=> D-Xylulose 5-phosphate. ATP + D-Xylulose <=> ADP + D-Xylulose 5-phosphate (R01639, EC 2.7.1.17). Catalysed by xylulokinase: RZN69_20125.
D-Glucuronate <=> D-Fructuronate (R01482, EC 5.3.1.12). Catalysed by glucuronate isomerase: uxaC (RZN69_20440).
D-Mannonate <=> 2-Dehydro-3-deoxy-D-gluconate. D-Mannonate <=> 2-Dehydro-3-deoxy-D-gluconate + H2O (R05606, EC 4.2.1.8). Catalysed by mannonate dehydratase: uxuA (RZN69_18265).
D-Galacturonate <=> D-Tagaturonate (R01983, EC 5.3.1.12). Catalysed by glucuronate isomerase: uxaC.
D-Altronate => 2-Dehydro-3-deoxy-D-gluconate. D-Altronate <=> 2-Dehydro-3-deoxy-D-gluconate + H2O (R01540, EC 4.2.1.7). Catalysed by altronate dehydratase large subunit: RZN69_14180.
L-Xylulose <=> L-Xylulose 1-phosphate. ATP + L-Xylulose <=> ADP + L-Xylulose 1-phosphate (R01902, EC 2.7.1.5). Catalysed by rhamnulokinase: RZN69_00825.
D-Xylose <=> D-Xylulose (R01432, EC 5.3.1.5). Catalysed by xylose isomerase: xylA (RZN69_18825).
Links 2-Dehydro-3-deoxy-L-galactonate and (4S)-4,6-Dihydroxy-2,5-dioxohexanoate. 2-Dehydro-3-deoxy-L-galactonate + NAD+ <=> (4S)-4,6-Dihydroxy-2,5-dioxohexanoate + NADH + H+ (R11035, EC 1.1.1.389). Catalysed by 2-dehydro-3-deoxy-L-galactonate 5-dehydrogenase: RZN69_06340.
5-Dehydro-4-deoxy-D-glucuronate <=> (4S)-4,6-Dihydroxy-2,5-dioxohexanoate (R04383, EC 5.3.1.17). Catalysed by 4-deoxy-L-threo-5-hexosulose-uronate ketol-isomerase: kduI (RZN69_19675).
2-Dehydro-3-deoxy-D-gluconate <=> (4S)-4,6-Dihydroxy-2,5-dioxohexanoate. 2-Dehydro-3-deoxy-D-gluconate + NAD+ <=> (4S)-4,6-Dihydroxy-2,5-dioxohexanoate + NADH + H+ (R01542, EC 1.1.1.127). Catalysed by 2-dehydro-3-deoxy-D-gluconate 5-dehydrogenase: RZN69_06345.
D-Tagaturonate <=> D-Fructuronate (R11624, EC 5.1.2.7). Catalysed by tagaturonate epimerase: RZN69_08250.
D-Ribulose 5-phosphate <=> D-Xylulose 5-phosphate (R01529, EC 5.1.3.1). Catalysed by ribulose-phosphate 3-epimerase: rpe (RZN69_21485).
D-Ribulose <=> D-Ribulose 5-phosphate. ATP + D-Ribulose <=> ADP + D-Ribulose 5-phosphate (R01526, EC 2.7.1.16). Catalysed by L-ribulokinase: RZN69_05090.
D-Ribulose 1-phosphate <=> Glycerone phosphate + Glycolaldehyde (R12696, EC 4.1.2.17). Catalysed by L-fuculose-phosphate aldolase: RZN69_00620.
L-Arabinose <=> L-Ribulose (R01761, EC 5.3.1.4). Catalysed by L-arabinose isomerase: araA (RZN69_05095).
L-Ribulose <=> L-Ribulose 5-phosphate. ATP + L-Ribulose <=> ADP + L-Ribulose 5-phosphate (R02439, EC 2.7.1.16). Catalysed by L-ribulokinase: RZN69_05090.
L-Ribulose 5-phosphate <=> D-Xylulose 5-phosphate (R05850, EC 5.1.3.4). Catalysed by L-ribulose-5-phosphate 4-epimerase: araD (RZN69_05100).
